A KEGG organism pathway
Organism: Aeribacillus pallidus (Prokaryotes > Bacteria > Bacilli > Aeribacillus)
The steps and any description are KEGG's general ones. This genome's genes are matched to them by orthology.
Only part of this genome's gene assignments is listed here.

## Reactions
* alpha-Aminopropiononitrile => Alanine. alpha-Aminopropiononitrile + 2 H2O <=> Alanine + Ammonia (R03542, EC 3.5.5.1). Catalysed by nitrilase: AP3564_00495, AP3564_01485.
* gamma-Amino-gamma-cyanobutanoate => Glutamate. gamma-Amino-gamma-cyanobutanoate + 2 H2O <=> Glutamate + Ammonia (R01887, EC 3.5.5.1). Catalysed by nitrilase: AP3564_00495, AP3564_01485.
* L-Asparagine => L-Aspartate. L-Asparagine + H2O <=> L-Aspartate + Ammonia (R00485, EC 3.5.1.1). Catalysed by L-asparaginase: AP3564_17310.
* 3-Cyano-L-alanine => gamma-Glutamyl-beta-cyanoalanine. 3-Cyano-L-alanine + L-Glutamate <=> gamma-Glutamyl-beta-cyanoalanine + H2O (R03970, EC 2.3.2.2). Catalysed by gamma-glutamyltranspeptidase / glutathione hydrolase: AP3564_15300.
* 3-Aminopropiononitrile => gamma-Glutamyl-beta-aminopropiononitrile. 3-Aminopropiononitrile + L-Glutamate <=> gamma-Glutamyl-beta-aminopropiononitrile + H2O (R03971, EC 2.3.2.2). Catalysed by gamma-glutamyltranspeptidase / glutathione hydrolase: AP3564_15300.
* Glycine <=> L-Serine. 5,10-Methylenetetrahydrofolate + Glycine + H2O <=> Tetrahydrofolate + L-Serine (R00945, EC 2.1.2.1). Catalysed by glycine hydroxymethyltransferase: AP3564_03945.

The pathway described above: Cyanoamino acid metabolism - Aeribacillus pallidus
KEGG pathway apak00460
Class: Metabolism > Metabolism of other amino acids
